Protein translocation > chloroplast > outer envelope insertion system > chaperone (AKR2)
Lolium perenne, MapMan bin assignment (PLAZA 5.0)

Identifier: 23.1.1.1
Parent bin: Protein translocation > chloroplast > outer envelope insertion system

Genes assigned to this bin (1):
- V3.Lp_chr4_0G3220
